Organism: Kocuria rhizophila DC2201, genome GCF_000010285.1 (Actinomycetota); 21 of 26 orthologous groups of one pathway present.

- AlaS, Alanyl-tRNA synthetase (COG0013; EC 6.1.1.7): KRH_RS06590 (WP_012398414.1, 895 aa)
- ArgS, Arginyl-tRNA synthetase (COG0018; EC 6.1.1.19): KRH_RS04650 (WP_012398030.1, 556 aa)
- AspS, Aspartyl-tRNA synthetase (COG0173; EC 6.1.1.12): KRH_RS06640 (WP_041297604.1, 602 aa)
- CysS, Cysteinyl-tRNA synthetase (COG0215; EC 6.1.1.16): KRH_RS06820 (WP_012398460.1, 438 aa), KRH_RS09225 (WP_012398937.1, 479 aa)
- GatA, Asp-tRNAAsn/Glu-tRNAGln amidotransferase A subunit or related amidase (COG0154; EC 6.3.5.7): KRH_RS03925 (WP_226905914.1, 533 aa), KRH_RS09655 (WP_012399019.1, 518 aa)
- GatB, Asp-tRNAAsn/Glu-tRNAGln amidotransferase B subunit (COG0064): KRH_RS03930 (WP_012397882.1, 501 aa)
- GatC, Asp-tRNAAsn/Glu-tRNAGln amidotransferase C subunit (COG0721): KRH_RS03920 (WP_012397880.1, 98 aa)
- GRS1, Glycyl-tRNA synthetase (COG0423; EC 6.1.1.14): KRH_RS08130 (WP_012398718.1, 460 aa)
- HisS, Histidyl-tRNA synthetase (COG0124; EC 6.1.1.21): KRH_RS06645 (WP_012398425.1, 452 aa)
- IleS, Isoleucyl-tRNA synthetase (COG0060; EC 6.1.1.5): KRH_RS05470 (WP_012398191.1, 1103 aa)
- LeuS, Leucyl-tRNA synthetase (COG0495; EC 6.1.1.4): KRH_RS06445 (WP_012398385.1, 836 aa)
- LysU, Lysyl-tRNA synthetase (class II) (COG1190; EC 6.1.1.6): KRH_RS09490 (WP_012398986.1, 510 aa), KRH_RS10650 (WP_012399219.1, 1099 aa)
- MetG, Methionyl-tRNA synthetase (COG0143; EC 6.1.1.10): KRH_RS04960 (WP_012398092.1, 517 aa)
- PheS, Phenylalanyl-tRNA synthetase alpha subunit (COG0016; EC 6.1.1.20): KRH_RS07685 (WP_012398629.1, 352 aa)
- PheT, Phenylalanyl-tRNA synthetase beta subunit (COG0072; EC 6.1.1.20): KRH_RS07680 (WP_012398628.1, 850 aa)
- ProS, Prolyl-tRNA synthetase (COG0442; EC 6.1.1.15): KRH_RS07925 (WP_012398678.1, 606 aa)
- SerS, Seryl-tRNA synthetase (COG0172; EC 6.1.1.11): KRH_RS09590 (WP_012399006.1, 434 aa), KRH_RS10085 (WP_012399107.1, 313 aa)
- TrpS, Tryptophanyl-tRNA synthetase (COG0180; EC 6.1.1.2): KRH_RS08840 (WP_012398864.1, 342 aa)
- TyrS, Tyrosyl-tRNA synthetase (COG0162; EC 6.1.1.1): KRH_RS07600 (WP_012398612.1, 436 aa)
- ThrS, Threonyl-tRNA synthetase (COG0441; EC 6.1.1.3): KRH_RS06715 (WP_012398439.1, 718 aa)
- ValS, Valyl-tRNA synthetase (COG0525; EC 6.1.1.9): KRH_RS05430 (WP_041297347.1, 883 aa)
Not found in this genome: AsnS (COG0017), GlyS (COG0751), GlyQ (COG0752), LysS (COG1384), SepRS (COG2024)

Pathway or system: Aminoacyl-tRNA synthetases.
